Beta-alanine biosynthesis in Vombatus ursinus

Class: Amino-acid biosynthesis. Proteins placed by automatic annotation (unreviewed entries).

Member: dihydropyrimidine dehydrogenase (NADP(+)) (EC 1.3.1.2). Genes: DPYD (A0A4X2JPC8)
  5,6-dihydrothymine + NADP(+) = thymine + NADPH + H(+) [RHEA:58284]
  5,6-dihydrouracil + NADP(+) = uracil + NADPH + H(+) [RHEA:18093]
